Nucleotides and nucleic acids in Dethiobacter alkaliphilus AHT 1
Subsystem of EMBL GEMs Dethiobacter alkaliphilus AHT 1, a genome-scale metabolic model of Dethiobacter alkaliphilus AHT 1. It holds 3 reactions and 5 genes.
The model file names no subsystems; reactions are grouped by the subsystem or pathway that their identifiers have in BiGG, VMH, KEGG or MetaCyc, so a group may be only a fragment of its pathway.

reaction | equation | compartment | EC | gene rule | PMID
3NUCLE2: 3  nucleotidase  3  UMP | H2O + 3'-UMP => Phosphate + Uridine | cytosol | 3.1.3.6 | WP_008513873.1 | -
PRFGS_1: Phosphoribosylformylglycinamidine synthase | ATP + N2-Formyl-N1-(5-phospho-D-ribosyl)glycinamide + L-Glutamine + H2O => ADP + 2-(Formamido)-N1-(5-phospho-D-ribosyl)acetamidine + L-Glutamate + 2 H+ + Phosphate | cytosol | 6.3.5.3 | WP_008516820.1 and WP_008516822.1 and WP_008516824.1 | -
PRAIS_1: Phosphoribosylaminoimidazole synthetase | ATP + 2-(Formamido)-N1-(5-phospho-D-ribosyl)acetamidine => ADP + 5-amino-1-(5-phospho-D-ribosyl)imidazole + H+ + Phosphate | cytosol | 6.3.3.1 | WP_050780802.1 | -